Pathway: Folate biosynthesis - Neisseria dentiae
KEGG pathway ndn00790
Organism: Neisseria dentiae (Prokaryotes > Bacteria > Betaproteobacteria > Neisseria)
The steps and any description are KEGG's general ones. This genome's genes are matched to them by orthology.
Class: Metabolism > Metabolism of cofactors and vitamins

Tetrahydrofolate biosynthesis, GTP => THF (module M00126, complete in this genome)
Step 1: GTP => Formamidopyrimidine nucleoside triphosphate. GTP + H2O <=> Formamidopyrimidine nucleoside triphosphate (R00428, EC 3.5.4.16). Catalysed by GTP cyclohydrolase IB: H3L92_02925.
Step 2: Formamidopyrimidine nucleoside triphosphate => 2,5-Diaminopyrimidine nucleoside triphosphate. Formamidopyrimidine nucleoside triphosphate + H2O <=> 2,5-Diaminopyrimidine nucleoside triphosphate + Formate (R05046, EC 3.5.4.16). Catalysed by GTP cyclohydrolase IB: H3L92_02925.
Step 3: 2,5-Diaminopyrimidine nucleoside triphosphate <=> 2,5-Diamino-6-(5'-triphosphoryl-3',4'-trihydroxy-2'-oxopentyl)-amino-4-oxopyrimidine (R05048, EC 3.5.4.16). Catalysed by GTP cyclohydrolase IB: H3L92_02925.
Step 4: 2,5-Diamino-6-(5'-triphosphoryl-3',4'-trihydroxy-2'-oxopentyl)-amino-4-oxopyrimidine => 7,8-Dihydroneopterin 3'-triphosphate. 7,8-Dihydroneopterin 3'-triphosphate + H2O <=> 2,5-Diamino-6-(5'-triphosphoryl-3',4'-trihydroxy-2'-oxopentyl)-amino-4-oxopyrimidine (R04639, EC 3.5.4.16). Catalysed by GTP cyclohydrolase IB: H3L92_02925.
Step 5: 7,8-Dihydroneopterin 3'-triphosphate => Dihydroneopterin phosphate. 7,8-Dihydroneopterin 3'-triphosphate + H2O <=> Dihydroneopterin phosphate + Diphosphate (R04638, EC 3.6.1.67). Catalysed by dihydroneopterin triphosphate diphosphatase: nudB (H3L92_04620).
Step 6: Dihydroneopterin phosphate => 7,8-Dihydroneopterin. Reaction R04621. No gene is listed for this step.
Step 7: 7,8-Dihydroneopterin => 6-(Hydroxymethyl)-7,8-dihydropterin. 7,8-Dihydroneopterin <=> Glycolaldehyde + 6-(Hydroxymethyl)-7,8-dihydropterin (R03504, EC 4.1.2.25). Catalysed by 7,8-dihydroneopterin aldolase/epimerase/oxygenase: folB (H3L92_04425).
Step 8: 6-(Hydroxymethyl)-7,8-dihydropterin => 6-Hydroxymethyl-7,8-dihydropterin diphosphate. ATP + 6-(Hydroxymethyl)-7,8-dihydropterin <=> AMP + 6-Hydroxymethyl-7,8-dihydropterin diphosphate (R03503, EC 2.7.6.3). Catalysed by 2-amino-4-hydroxy-6-hydroxymethyldihydropteridine diphosphokinase: folK (H3L92_07965).
Step 9: From the product of step 7: 6-(Hydroxymethyl)-7,8-dihydropterin => Dihydropteroate. 6-(Hydroxymethyl)-7,8-dihydropterin + 4-Aminobenzoate <=> Dihydropteroate + H2O (R03066, EC 2.5.1.15). Catalysed by dihydropteroate synthase: folP (H3L92_02720).
Step 10: From the product of step 8: 6-Hydroxymethyl-7,8-dihydropterin diphosphate => Dihydropteroate. 6-Hydroxymethyl-7,8-dihydropterin diphosphate + 4-Aminobenzoate <=> Diphosphate + Dihydropteroate (R03067, EC 2.5.1.15). Catalysed by dihydropteroate synthase: folP.
Step 11: Dihydropteroate => Dihydrofolate. ATP + Dihydropteroate + L-Glutamate <=> ADP + Orthophosphate + Dihydrofolate (R02237, EC 6.3.2.12, 6.3.2.17). Catalysed by dihydrofolate synthase / folylpolyglutamate synthase: folC (H3L92_04855).
Step 12: Dihydrofolate <=> Tetrahydrofolate. Tetrahydrofolate + NAD+ <=> Dihydrofolate + NADH + H+ (R00936, EC 1.5.1.3). Catalysed by dihydrofolate reductase: H3L92_12370. Alternatively: Tetrahydrofolate + NADP+ <=> Dihydrofolate + NADPH + H+ (R00939, EC 1.5.1.3). Catalysed by dihydrofolate reductase: H3L92_12370.

PreQ1 biosynthesis, GTP => 7-Aminomethyl-7-deazaguanine (module M00988, complete in this genome)
Step 1: GTP => Formamidopyrimidine nucleoside triphosphate. Reaction R00428 (H3L92_02925), as in step 1 of module M00126.
Step 2: Formamidopyrimidine nucleoside triphosphate => 2,5-Diaminopyrimidine nucleoside triphosphate. Reaction R05046 (H3L92_02925), as in step 2 of module M00126.
Step 3: 2,5-Diaminopyrimidine nucleoside triphosphate => 2,5-Diamino-6-(5'-triphosphoryl-3',4'-trihydroxy-2'-oxopentyl)-amino-4-oxopyrimidine. Reaction R05048 (H3L92_02925), as in step 3 of module M00126.
Step 4: 2,5-Diamino-6-(5'-triphosphoryl-3',4'-trihydroxy-2'-oxopentyl)-amino-4-oxopyrimidine => 7,8-Dihydroneopterin 3'-triphosphate. Reaction R04639 (H3L92_02925), as in step 4 of module M00126.
Step 5: 7,8-Dihydroneopterin 3'-triphosphate => 6-Carboxy-5,6,7,8-tetrahydropterin. 7,8-Dihydroneopterin 3'-triphosphate + H2O <=> 6-Carboxy-5,6,7,8-tetrahydropterin + Acetaldehyde + Triphosphate (R09959, EC 4.1.2.50). Catalysed by 6-pyruvoyltetrahydropterin/6-carboxytetrahydropterin synthase: queD (H3L92_01670).
Step 6: 6-Carboxy-5,6,7,8-tetrahydropterin => 7-Carboxy-7-carbaguanine. 6-Carboxy-5,6,7,8-tetrahydropterin <=> 7-Carboxy-7-carbaguanine + Ammonia (R10002, EC 4.3.99.3). Catalysed by 7-carboxy-7-deazaguanine synthase: H3L92_01660.
Step 7: 7-Carboxy-7-carbaguanine => 7-Cyano-7-carbaguanine. 2 ATP + Ammonia + 7-Carboxy-7-carbaguanine <=> 2 AMP + 2 Diphosphate + 7-Cyano-7-carbaguanine (R09978, EC 6.3.4.20). Catalysed by 7-cyano-7-deazaguanine synthase: queC (H3L92_01675).
Step 8: 7-Cyano-7-carbaguanine => 7-Aminomethyl-7-carbaguanine. 7-Aminomethyl-7-carbaguanine + 2 NADP+ <=> 7-Cyano-7-carbaguanine + 2 NADPH + 2 H+ (R07605, EC 1.7.1.13). Catalysed by 7-cyano-7-deazaguanine reductase: queF (H3L92_12925).

Molybdenum cofactor biosynthesis, GTP => molybdenum cofactor (module M00880, complete in this genome)
Step 1: GTP => (8S)-3',8-Cyclo-7,8-dihydroguanosine 5'-triphosphate. GTP + S-Adenosyl-L-methionine + Reduced acceptor <=> (8S)-3',8-Cyclo-7,8-dihydroguanosine 5'-triphosphate + 5'-Deoxyadenosine + L-Methionine + Acceptor (R09394, EC 4.1.99.22). Catalysed by GTP 3',8-cyclase: moaA (H3L92_09125).
Step 2: (8S)-3',8-Cyclo-7,8-dihydroguanosine 5'-triphosphate => Precursor Z. (8S)-3',8-Cyclo-7,8-dihydroguanosine 5'-triphosphate + H2O <=> Precursor Z + Diphosphate (R11372, EC 4.6.1.17). Catalysed by cyclic pyranopterin monophosphate synthase: moaC (H3L92_02370).
Step 3: Precursor Z => Molybdopterin. Precursor Z + 2 Thiocarboxy-[sulfur-carrier protein] <=> Molybdopterin + 2 Sulfur-carrier protein (R09395, EC 2.8.1.12). Catalysed by molybdopterin synthase catalytic subunit: H3L92_03625.
Step 4: Molybdopterin => Adenylated molybdopterin. ATP + Molybdopterin <=> Diphosphate + Adenylated molybdopterin (R09726, EC 2.7.7.75). Catalysed by molybdopterin adenylyltransferase: mog (H3L92_02140).
Step 5: Adenylated molybdopterin => Molybdoenzyme molybdenum cofactor. Adenylated molybdopterin + Molybdate <=> Molybdoenzyme molybdenum cofactor + AMP + H2O (R09735, EC 2.10.1.1). Catalysed by molybdopterin molybdotransferase: H3L92_03635.

Further reactions
- GTP => 2,5-Diamino-6-(5-phospho-D-ribosylamino)pyrimidin-4(3H)-one. GTP + 4 H2O <=> Formate + 2,5-Diamino-6-(5-phospho-D-ribosylamino)pyrimidin-4(3H)-one + 2 Orthophosphate (R00425, EC 3.5.4.25). Catalysed by GTP cyclohydrolase II: ribA (H3L92_06805); 3,4-dihydroxy 2-butanone 4-phosphate synthase / GTP cyclohydrolase II: ribB (H3L92_05140).
- 7,8-Dihydroneopterin 3'-triphosphate => 6-Pyruvoyltetrahydropterin. 7,8-Dihydroneopterin 3'-triphosphate <=> 6-Pyruvoyltetrahydropterin + Triphosphate (R04286, EC 4.2.3.12). Catalysed by 6-pyruvoyltetrahydropterin/6-carboxytetrahydropterin synthase: queD.
- 7,8-Dihydroneopterin => 7,8-Dihydroxanthopterin. 7,8-Dihydroneopterin + Oxygen <=> 7,8-Dihydroxanthopterin + Formate + Glycolaldehyde (R11037, EC 1.13.11.81). Catalysed by 7,8-dihydroneopterin aldolase/epimerase/oxygenase: folB.
- 7,8-Dihydroneopterin <=> 7,8-Dihydromonapterin (R11073, EC 5.1.99.8). Catalysed by 7,8-dihydroneopterin aldolase/epimerase/oxygenase: folB.
- Dihydrofolate <=> Folate. Dihydrofolate + NAD+ <=> Folate + NADH + H+ (R02235, EC 1.5.1.3). Catalysed by dihydrofolate reductase: H3L92_12370.
- Folate => Tetrahydrofolate. Tetrahydrofolate + 2 NAD+ <=> Folate + 2 NADH + 2 H+ (R00937, EC 1.5.1.3). Catalysed by dihydrofolate reductase: H3L92_12370.
- Tetrahydrofolate <=> THF-L-glutamate. ATP + Tetrahydrofolate + L-Glutamate <=> ADP + Orthophosphate + THF-L-glutamate (R00942, EC 6.3.2.17). Catalysed by dihydrofolate synthase / folylpolyglutamate synthase: folC.
- Folate => Tetrahydrofolate. Tetrahydrofolate + 2 NADP+ <=> Folate + 2 NADPH + 2 H+ (R00940, EC 1.5.1.3). Catalysed by dihydrofolate reductase: H3L92_12370.
- Dihydrofolate <=> Folate. Dihydrofolate + NADP+ <=> Folate + NADPH + H+ (R02236, EC 1.5.1.3). Catalysed by dihydrofolate reductase: H3L92_12370.
- 7,8-Dihydrobiopterin => Tetrahydrobiopterin. Tetrahydrobiopterin + NADP+ <=> 7,8-Dihydrobiopterin + NADPH + H+ (R11765, EC 1.5.1.3). Catalysed by dihydrofolate reductase: H3L92_12370.
- Molybdoenzyme molybdenum cofactor => Guanylyl molybdenum cofactor. Molybdoenzyme molybdenum cofactor + GTP <=> Guanylyl molybdenum cofactor + Diphosphate (R11581, EC 2.7.7.77). Catalysed by molybdenum cofactor guanylyltransferase: mobA (H3L92_03630).
- Chorismate => 4-Amino-4-deoxychorismate. Chorismate + L-Glutamine <=> 4-Amino-4-deoxychorismate + L-Glutamate (R01716, EC 2.6.1.85). Catalysed by para-aminobenzoate synthetase / 4-amino-4-deoxychorismate lyase: H3L92_09640.
- 4-Amino-4-deoxychorismate => 4-Aminobenzoate. 4-Amino-4-deoxychorismate <=> 4-Aminobenzoate + Pyruvate (R05553, EC 4.1.3.38). Catalysed by para-aminobenzoate synthetase / 4-amino-4-deoxychorismate lyase: H3L92_09640.
- THF-polyglutamate <=> THF-polyglutamate. ATP + THF-polyglutamate(n) + L-Glutamate <=> ADP + Orthophosphate + THF-polyglutamate(n+1) (R04241, EC 6.3.2.17). Catalysed by dihydrofolate synthase / folylpolyglutamate synthase: folC.

Modules complete in this genome
- Tetrahydrofolate biosynthesis, GTP => THF (M00126)
- Molybdenum cofactor biosynthesis, GTP => molybdenum cofactor (M00880)
- PreQ1 biosynthesis, GTP => 7-Aminomethyl-7-deazaguanine (M00988)
